L-methionine biosynthesis via salvage pathway in Leishmania orientalis

Class: Amino-acid biosynthesis. Proteins placed by automatic annotation (unreviewed entries).

Sub-pathway: S-methyl-5-thio-alpha-D-ribose 1-phosphate from S-methyl-5'-thioadenosine (phosphorylase route)
Step 1 of 1: S-methyl-5'-thioadenosine phosphorylase (EC 2.4.2.28). Genes: LSCM4_08088 (A0A836L3U9)
  S-methyl-5'-thioadenosine + phosphate = 5-(methylsulfanyl)-alpha-D-ribose 1-phosphate + adenine [RHEA:11852]

Sub-pathway: L-methionine from S-methyl-5-thio-alpha-D-ribose 1-phosphate
Step 1 of 6: S-methyl-5-thioribose-1-phosphate isomerase (EC 5.3.1.23). Genes: LSCM4_00529 (A0A836GD73)
  5-(methylsulfanyl)-alpha-D-ribose 1-phosphate = 5-(methylsulfanyl)-D-ribulose 1-phosphate [RHEA:19989]
Step 2 of 6: methylthioribulose 1-phosphate dehydratase (EC 4.2.1.109). Genes: LSCM4_03938 (A0A836G438)
  5-(methylsulfanyl)-D-ribulose 1-phosphate = 5-methylsulfanyl-2,3-dioxopentyl phosphate + H2O [RHEA:15549]
Step 5 of 6: acireductone dioxygenase (Fe(2+)-requiring) (EC 1.13.11.54); acireductone dioxygenase (Ni(2+)-requiring) (EC 1.13.11.53). Genes: LSCM4_06172 (A0A836GS93)
  1,2-dihydroxy-5-(methylsulfanyl)pent-1-en-3-one + O2 = 4-methylsulfanyl-2-oxobutanoate + formate + 2 H(+) [RHEA:24504]
  1,2-dihydroxy-5-(methylsulfanyl)pent-1-en-3-one + O2 = 3-(methylsulfanyl)propanoate + CO + formate + 2 H(+) [RHEA:14161]
